putrescine biosynthesis III

Organism: Quercus lobata
Source: ValleyoakCyc enzyme list, placed on PMN pathways by enzyme name (computationally predicted pathway/genome database)

Identifier: PWY-46
Synonyms: ODC pathway
Pathway class: Putrescine Biosynthesis
Part of: superpathway of polyamine biosynthesis II
Linked pathways: putrescine -> spermidine biosynthesis I
Evidence in the reference record: experimental

Summary (from the reference record of this pathway):
General Backround The polyamines (the most common of which are putrescine, spermidine, and spermine) are a group of positively charged organic polycations that are involved in many biological processes, including binding to nucleic acids, stabilizing membranes, and stimulating several enzymes [PMID 3157043, 4873311, 1409623, 2185470]. While it is clear that polyamines are essential for normal cell growth, we still do not fully understand their specific molecular functions in vivo [PMID 3157043]. putrescine and spermidine are found in all life forms, and spermine is found mostly in eukaryotes. putrescine can be formed either directly from L-ornithine by ornithine decarboxylase (ODC) (see putrescine biosynthesis III) or indirectly from L-arginine by arginine decarboxylase (ADC) (see putrescine biosynthesis I and putrescine biosynthesis II). While the ODC pathway was considered the only mammalian pathway for polyamine biosynthesis, recently the presence of the ADC pathway in mammals has been demonstrated [PMID 11804860, 14738999]. In higher plants the presence of both pathways has been known for some time [PMID 11537482]. In bacteria, both pathways are common, and are often found side by side in the same organism [PMID 3157043]. About This Pathway In the ODC pathway putrescine is generated in a single reaction from L-ornithine by the enzyme ornithine decarboxylase. L-ornithine can be decarboxylated into putrescine for two purposes - either anabolically, for the generation of putrescine as a polyamine on its own, or as a precursor of spermidine, or catabolically, as a carbon and nitrogen source. Catabolic L-ornithine degradation is illustrated in the pathway superpathway of ornithine degradation. Enteric bacteria possess two forms of ornithine decarboxylase, a biosynthetic (or constitutive) form (for example, ornithine decarboxylase, biosynthetic), apparently present in all strains of Escherichia coli, and a biodegradative (or inducible) form (for example, ornithine decarboxylase, degradative), which is present in only some strains of Escherichia coli [PMID 3157043, 1939141]. Other organisms, such as Pseudomonas aeruginosa appear to have only a single ornithine decarboxylase, which is regulated in a complex manner to ensure proper expression for both polyamine biosynthesis and catabolism. Biosynthetic ornithine decarboxylase is inhibited by both putrescine and spermidine, and is activated by GTP and other nucleotides [PMID 4370496]. A synthetic compound, difluoromethylornithine, is a very potent mechanism-based (suicide) irreversible inhibitor of most ornithine decarboxylases, which has attracted much attention [PMID 6421528]. Interestingly, the Escherichia coli K-12 enzyme is completely immune to this inhibitor [PMID 6800359]. The formation of putrescine by the catalytic action of ornithine decarboxylase in Saccharomyces cerevisiae has been determined utilizing null mutants of the encoding gene (Δspe1) which are unable to grow but can be rescued by addition of polyamines to the growth medium [PMID 7929015, 7492339]. The regulation of the ornithine decarboxylase activity in yeast has been proposed to occur via an antizyme-like mechanism which controls the degradation of the enzyme [PMID 11535806].

Steps:
1. H2O + L-arginine => urea + L-ornithine (EC 3.5.3.1; ARGINASE-RXN)
   enzyme: arginase, encoded by QL08P052832
2. L-ornithine + H+ => putrescine + CO2 (EC 4.1.1.17; ORNDECARBOX-RXN)
   enzyme: ornithine decarboxylase, encoded by QL02P013034, QL02P013060

Genes (3): QL08P052832, QL02P013034, QL02P013060
